Pyruvate metabolism in Mesoaciditoga lauensis cd 1655R DSM 25116
Subsystem of EMBL GEMs Mesoaciditoga lauensis cd 1655R DSM 25116, a genome-scale metabolic model of Mesoaciditoga lauensis cd 1655R DSM 25116. It holds 5 reactions and 4 genes.
The model file names no subsystems; reactions are grouped by the subsystem or pathway that their identifiers have in BiGG, VMH, KEGG or MetaCyc, so a group may be only a fragment of its pathway.

- Acetate + ATP <=> Acetyl phosphate + ADP in the cytosol. Acetate kinase (EC 2.7.2.15), encoded by WP_036223636.1.
- Acetyl-CoA + Phosphate <=> Acetyl phosphate + CoA in the cytosol. Phosphotransacetylase (EC 2.3.1.8), encoded by WP_036225283.1.
- Acetol + H+ + NADPH => (S)-Propane-1,2-diol + NADP+ in the cytosol. Aldose reductase (acetol), no gene assigned.
- D-Lactate + NAD+ <=> H+ + NADH + Pyruvate in the cytosol. D-lactate dehydrogenase (EC 1.1.1.28), no gene assigned.
- H+ + Oxaloacetate => CO2 + Pyruvate in the cytosol. Oxaloacetate decarboxylase (EC 4.1.1.3), encoded by WP_036221563.1 and WP_036223367.1.